Organism: Arcticibacter tournemirensis. Proteins placed by automatic annotation (unreviewed entries).

Member: apolipoprotein N-acyltransferase (EC 2.3.1.269). Genes: lnt (F1649_02555, A0A5M9HFX2)
  N-terminal S-1,2-diacyl-sn-glyceryl-L-cysteinyl-[lipoprotein] + a glycerophospholipid = N-acyl-S-1,2-diacyl-sn-glyceryl-L-cysteinyl-[lipoprotein] + a 2-acyl-sn-glycero-3-phospholipid + H(+) [RHEA:48228]

Pathway: lipoprotein biosynthesis (N-acyl transfer) (protein modification) in Arcticibacter tournemirensis.
